EMBL GEMs Janibacter terrae NBRC 107853: Glycolysis / Gluconeogenesis
Organism: Janibacter terrae NBRC 107853
22 reactions and 31 genes.
The model file names no subsystems; reactions are grouped by the subsystem or pathway that their identifiers have in BiGG, VMH, KEGG or MetaCyc, so a group may be only a fragment of its pathway.

1. Alcohol dehydrogenase (ethanol, NADP) (ALCD2y), EC 1.1.1.1, 1.1.1.184, 1.1.1.2
   Ethanol + NADP+ <=> Acetaldehyde + H+ + NADPH  (cytosol)
   Genes: WP_068327319.1 or WP_068328033.1

2. Enolase (ENO), EC 4.2.1.11
   D-Glycerate 2-phosphate <=> H2O + Phosphoenolpyruvate  (cytosol)
   Genes: WP_068321619.1

3. Pyruvate kinase (PYK), EC 2.7.1.40
   ADP + H+ + Phosphoenolpyruvate => ATP + Pyruvate  (cytosol)
   Genes: WP_068323182.1 or WP_068323671.1

4. L-lactate dehydrogenase (LDH_L), EC 1.1.1.27
   L-Lactate + NAD+ <=> H+ + NADH + Pyruvate  (cytosol)
   Genes: WP_068328739.1

5. Pyruvate dehydrogenase (PDH), EC 2.3.1.12
   CoA + NAD+ + Pyruvate => Acetyl-CoA + CO2 + NADH  (cytosol)
   Genes: WP_068322810.1 and WP_068323206.1 and WP_068324813.1

6. Glucose 6 phosphate isomerase (G6PI3), EC 5.3.1.9
   Beta D glucose 6 phosphate <=> D-Fructose 6-phosphate  (cytosol)
   Genes: WP_068323819.1

7. Phosphofructokinase (PFK), EC 2.7.1.11
   ATP + D-Fructose 6-phosphate => ADP + D-Fructose 1,6-bisphosphate + H+  (cytosol)
   Genes: WP_068321581.1 or WP_068329623.1

8. Fructose-bisphosphate aldolase (FBA), EC 4.1.2.13
   D-Fructose 1,6-bisphosphate <=> Dihydroxyacetone phosphate + Glyceraldehyde 3-phosphate  (cytosol)
   Genes: WP_068327109.1

9. Triose-phosphate isomerase (TPI), EC 5.3.1.1
   Dihydroxyacetone phosphate <=> Glyceraldehyde 3-phosphate  (cytosol)
   Genes: WP_068323803.1 or WP_068323806.1

10. Glyceraldehyde-3-phosphate dehydrogenase (GAPD), EC 1.2.1.59
   Glyceraldehyde 3-phosphate + NAD+ + Phosphate <=> 3-Phospho-D-glyceroyl phosphate + H+ + NADH  (cytosol)
   Genes: WP_068323795.1 or WP_068328437.1

11. Phosphoglycerate kinase (PGK), EC 2.7.2.3
   3-Phospho-D-glycerate + ATP <=> 3-Phospho-D-glyceroyl phosphate + ADP  (cytosol)
   Genes: WP_068323803.1

12. Fructose-bisphosphatase (FBP), EC 3.1.3.11
   D-Fructose 1,6-bisphosphate + H2O => D-Fructose 6-phosphate + Phosphate  (cytosol)
   Genes: WP_068325941.1

13. Glucose-6-phosphate isomerase (PGI), EC 5.3.1.9
   D-Glucose 6-phosphate <=> D-Fructose 6-phosphate  (cytosol)
   Genes: WP_068323819.1

14. Glycine-cleavage complex (GCCc), EC 1.8.1.4
   NAD+ + Dihydrolipolprotein => H+ + NADH + Lipoylprotein  (cytosol)
   Genes: WP_068321979.1 and WP_068328007.1

15. Hexokinase (D-glucose:ATP) (HEX1), EC 2.7.1.2
   ATP + D-Glucose => ADP + D-Glucose 6-phosphate + H+  (cytosol)
   Genes: WP_068324740.1 or WP_068324742.1

16. PEPCK re (PEPCK_re), EC 4.1.1.32
   GTP + Oxaloacetate => CO2 + GDP + Phosphoenolpyruvate  (cytosol)
   Genes: WP_068329487.1

17. Phosphoglycerate mutase (PGM), EC 5.4.2.12
   D-Glycerate 2-phosphate <=> 3-Phospho-D-glycerate  (cytosol)
   Genes: WP_068324995.1 or WP_068325062.1 or WP_068326912.1

18. 1,4-alpha-glucan branching enzyme (glycogen -> bglycogen) (GLBRAN2), EC 2.4.1.18
   Glycogen => Branching glycogen  (cytosol)
   Genes: WP_068325245.1

19. Glycogen debranching enzyme (bglycogen -> glycogen) (GLDBRAN2), EC 2.4.1.18
   Branching glycogen => Glycogen  (cytosol)
   Genes: WP_068325242.1

20. Glycogen phosphorylase (GLCP)
   Glycogen + Phosphate => D-Glucose 1-phosphate  (cytosol)
   Genes: WP_068325245.1 or WP_068325519.1

21. Glucose-1-phosphate adenylyltransferase (GLGC), EC 2.7.7.27
   ATP + D-Glucose 1-phosphate + H+ => ADPglucose + Diphosphate  (cytosol)
   Genes: WP_068322388.1 or WP_068323955.1

22. Glycogen synthase (ADPGlc) (GLCS1), EC 2.4.1.21
   ADPglucose => ADP + Glycogen + H+  (cytosol)

Genes: WP_068327319.1, WP_068328033.1, WP_068321619.1, WP_068327109.1, WP_068325941.1, WP_068323819.1, WP_068323795.1, WP_068328437.1, WP_068321979.1, WP_068328007.1, WP_068325245.1, WP_068325519.1, WP_068325242.1, WP_068322388.1, WP_068323955.1, WP_068324740.1, WP_068324742.1, WP_068328739.1, WP_068322810.1, WP_068323206.1, WP_068324813.1, WP_068329487.1, WP_068321581.1, WP_068329623.1, WP_068323803.1, WP_068324995.1, WP_068325062.1, WP_068326912.1, WP_068323182.1, WP_068323671.1, WP_068323806.1